Organism: Bacteroides xylanisolvens XB1A
Category: Metabolite Pathway / Metabolic
Propagated by homology from SMP0002079

## Summary
The assembly of a biotin-carboxyl carrier protein starts with a biotin carboxyl carrier protein monomer interacting with an ATP, and a biotin through a biotin -acetyl-coa-carboxylase ligase resulting in the release of a hydrogen ion, an AMP, a diphosphate and a biotynylated BCCP monomer. The latter compound reacts spontaneously to create a biotinylated BCCP dimer. This compound in turn reacts with a hydrogen carbonate and an ATP driven biotin carboxylase resulting in the release of ADP, a hydrogen Ion , a phosphate and a carboxylated biotinylated BCCP dimer. This complex can be degraded by reacting with water, an acetyl0CoA, and an ATP driven acetyl-CoA carboxyltransferase resulting in the release of a hydrogen ion, a phosphate, an ADP, a malonyl-CoA and a biotynylated BCCP dimer

## Proteins
Biotin carboxylase; Biotin carboxyl carrier protein of acetyl-CoA carboxylase

## Genes in the diagram
BXY_10700, BXY_14020, BXY_14040, BXY_46880

## Compounds and other labels in the diagram
a biotinylated [BCCP dimer]; Acetyl-CoA; Adenosine diphosphate; Adenosine monophosphate; Adenosine triphosphate; Biotin; Biotin-Carboxyl Carrying Protein; Biotinylated [BCCP monomer]; carboxylated-biotinylated [BCCP dimer]; Hydrogen carbonate; Hydrogen Ion; Malonyl-CoA; Phosphate; Pyrophosphate; Water

## Reactions among these elements
1. Adenosine triphosphate + Biotin + Biotin-Carboxyl Carrying Protein => Hydrogen Ion + Adenosine monophosphate + Pyrophosphate + Biotinylated [BCCP monomer]; catalysed by biotin-[acetyl-CoA carboxylase] synthetase
2. Biotinylated [BCCP monomer] => a biotinylated [BCCP dimer]

Pathway: Biotin-Carboxyl Carrier Protein Assembly (SMP0361049)